GMP biosynthesis in Citrus sinensis

Class: Purine metabolism. Proteins placed by automatic annotation (unreviewed entries).

Sub-pathway: GMP from XMP (L-Gln route)
Step 1 of 1: GMP synthase (glutamine-hydrolyzing) (EC 6.3.5.2). Genes: CISIN_1g039743mg (A0A067G9A6)
  XMP + L-glutamine + ATP + H2O = GMP + L-glutamate + AMP + diphosphate + 2 H(+) [RHEA:11680]
